Path2Models BMID000000141846: Tropane, piperidine and pyridine alkaloid biosynthesis
Organism: Coccidioides immitis (strain RS)
4 reactions and 9 genes.
The model assigns no subsystems; reactions are grouped by the KEGG pathway of their KEGG reaction, so a group may be only a fragment of its pathway. Arrows are two-way because the pipeline did not curate directions.

1. L-Phenylalanine:2-oxoglutarate aminotransferase, EC 2.6.1.1, 2.6.1.24, 2.6.1.42, 2.6.1.5, 2.6.1.57, 2.6.1.58, 2.6.1.60, 2.6.1.7, 2.6.1.9
   2-oxoglutarate + L-phenylalanine <=> keto-phenylpyruvate + L-glutamate  (intracellular)
   Genes: CIMG_04628 or CIMG_03362 or CIMG_01452 or CIMG_07862

2. L-phenylalanine:pyruvate aminotransferase, EC 2.6.1.58
   pyruvate + L-phenylalanine <=> keto-phenylpyruvate + L-alanine zwitterion  (intracellular)
   Genes: CIMG_01452 or CIMG_03362 or CIMG_04628 or CIMG_07862

3. primary-amine oxidase, EC 1.4.3.21, 1.4.3.6
   H(+) + NH4(+) + 1-methylpyrrolinium + hydrogen peroxide <=> H(+) + N-methylputrescinium(2+) + dioxygen  (intracellular)
   Genes: CIMG_00216 or CIMG_01680 or CIMG_03782 or CIMG_06108 or CIMG_06868

4. primary-amine oxidase, EC 1.4.3.21
   H(+) + H2O + dioxygen + cadaverine <=> H(+) + NH4(+) + hydrogen peroxide + 5-aminopentanal  (intracellular)
   Genes: CIMG_00216 or CIMG_01680 or CIMG_03782 or CIMG_06108 or CIMG_06868